One subsystem of 2025494.3 (emmamglass/ProbioticsAndWomensHealth), a genome-scale metabolic model of Anaerostipes hominis (ex Lee et al. 2021): 12 reactions and 33 genes.
The model file names no subsystems; reactions are grouped by the subsystem or pathway that their identifiers have in BiGG, VMH, KEGG or MetaCyc, so a group may be only a fragment of its pathway.
Identifiers like bprl:CL2_19910 are KEGG genes, often of other species, which seem to stand in for this genome's matching genes.

- Glyceraldehyde3-phosphate + Glycerone-phosphate <-> D-fructose-1,6-bisphosphate in the cytosol. Fructose-Bisphosphate Aldolase, Putative (EC 4.1.2.13), encoded by bprl:CL2_19910 or acac:EYQ97_14470 or acac:EYQ97_02305 or acac:EYQ97_08020 or bthv:CQJ30_17465 or acac:EYQ97_15530 or acac:EYQ97_10805 or hor:Hore_18020 or arf:AR1Y2_0119 or acac:EYQ97_11970 or bprl:CL2_19920 or acac:EYQ97_14895 or arf:AR1Y2_3016 or arf:AR1Y2_3035.
- H2O + D-fructose-1,6-bisphosphate <-> Phosphate + D-fructose-6-phosphate in the cytosol. Fructose-1,6-Bisphosphatase, Putative / D-Fructose-1,6-Bisphosphate 1-Phosphohydrolase, Putative / Fbpase, Putative (EC 3.1.3.11), encoded by acac:EYQ97_04505.
- D-arabino-6-Phospho-hex-3-ulose <-> D-fructose-6-phosphate in the cytosol. D-Arabino-Hex-3-Ulose-6-Phosphate Isomerase (EC 5.3.1.27), encoded by arf:AR1Y2_3234 or mdh:AYM39_02475 or ciu:G4D55_20090 or acac:EYQ97_13050 or acac:EYQ97_14385 or acac:EYQ97_02430.
- ATP + D-fructose-6-phosphate <-> ADP + H+ + D-fructose-1,6-bisphosphate in the cytosol. Phosphofructokinase (EC 2.7.1.11), encoded by arf:AR1Y2_2927 or arf:AR1Y2_0519 or acac:EYQ97_11135.
- S-(Hydroxymethyl)glutathione + NAD <-> S-Formylglutathione + NADH + H+ in the cytosol. RXN-2962 (EC 1.-.-.-, 1.1.1.284), encoded by acac:EYQ97_13520.
- Formylmethanofuran + H2O <-> Methanofuran + Formate in the cytosol. rxn07849 (EC 1.2.99.5), encoded by dat:HRM2_03480 or dth:DICTH_1969.
- Formate + NADP -> NADPH + CO2 in the cytosol. Formate dehydrogenase (NADP+) (EC 1.17.1.10, 1.2.1.43), encoded by cni:Calni_1870 or dbr:Deba_1743.
- 10-[(2S,3S,4R)-5-{[(1S)-1-carboxylatoethyl phosphonato]oxy}-2,3,4-trihydroxypentyl]-8-hydroxy- 2,4-dioxo-2H,3H,4H,10H-pyrimido[4,5-b]quinolin-3-ide + L-Glutamate + GTP -> Coenzyme F420-1 + Phosphate + GDP + H+ in the cytosol. L-glutamate:coenzyme F420-0 ligase (GDP-forming) (EC 6.3.2.31), encoded by rrd:RradSPS_0882.
- Coenzyme F420-1 + L-Glutamate + GTP -> Coenzyme F420 + Phosphate + GDP + H+ in the cytosol. L-glutamate:coenzyme F420-1 ligase (GDP-forming) (EC 6.3.2.34), encoded by rrd:RradSPS_0882.
- CO2 + 3 H+ + Reducedferredoxin <-> CO + H2O + Oxidizedferredoxin in the cytosol. carbon-monoxide,water:ferredoxin oxidoreductase (EC 1.2.7.4), encoded by twi:Thewi_0374.
- H4MPT + L-Serine <-> 5,10-Methylenetetrahydromethanopterin + H2O + Glycine in the cytosol. 5,10-methylenetetrahydromethanopterin:glycine hydroxymethyltransferase (EC 2.1.2.-, 2.1.2.1), encoded by acac:EYQ97_07975.
- L-Glutamate + Methanamine <-> N-Methyl-L-glutamate + NH3 in the cytosol. Methylamine:L-glutamate N-methyltransferase (EC 2.1.1.21), encoded by acac:EYQ97_17360.

Subsystem: Methane metabolism